# Cell wall organisation > lignin > monolignol biosynthesis > p-coumaroyl shikimate/quinate 3'-hydroxylase (C3'H)

Organism: Brassica rapa
Source: MapMan bin assignment (PLAZA 5.0)

Genes assigned to this bin (4):
- BraA03t11525Z
- BraA05t19192Z
- BraA04t18581Z
- BraA07t30573Z

Identifier: 21.6.1.2
Parent bin: Cell wall organisation > lignin > monolignol biosynthesis
